Regulon: Kalax.0394s0036 targets
Species: Kalanchoe marnieriana
Database: PlantRegMap
Method: promoter scan with the factor's binding motif, no further support

Genes with the motif in their promoter (860):
Kalax.0001s0011, Kalax.0001s0029, Kalax.0001s0032, Kalax.0001s0095, Kalax.0001s0133, Kalax.0001s0143, Kalax.0001s0270, Kalax.0002s0030, Kalax.0002s0079, Kalax.0002s0108, Kalax.0002s0142, Kalax.0002s0149, Kalax.0002s0151, Kalax.0002s0228, Kalax.0002s0266, Kalax.0002s0335, Kalax.0003s0203, Kalax.0004s0032, Kalax.0004s0104, Kalax.0004s0210, Kalax.0004s0240, Kalax.0004s0286, Kalax.0005s0031, Kalax.0005s0068, Kalax.0005s0075,
Kalax.0005s0099, Kalax.0005s0100, Kalax.0005s0103, Kalax.0005s0238, Kalax.0005s0271, Kalax.0005s0273, Kalax.0005s0284, Kalax.0006s0058, Kalax.0006s0119, Kalax.0006s0149, Kalax.0006s0150, Kalax.0006s0171, Kalax.0007s0181, Kalax.0008s0027, Kalax.0008s0073, Kalax.0008s0084, Kalax.0008s0196, Kalax.0008s0222, Kalax.0009s0001, Kalax.0009s0002, Kalax.0009s0018, Kalax.0009s0024, Kalax.0009s0044, Kalax.0009s0069, Kalax.0009s0160,
Kalax.0009s0262, Kalax.0009s0263, Kalax.0010s0036, Kalax.0010s0112, Kalax.0010s0129, Kalax.0010s0165, Kalax.0011s0012, Kalax.0011s0081, Kalax.0011s0176, Kalax.0012s0024, Kalax.0012s0057, Kalax.0012s0118, Kalax.0012s0258, Kalax.0013s0071, Kalax.0013s0093, Kalax.0013s0153, Kalax.0013s0191, Kalax.0013s0276, Kalax.0014s0033, Kalax.0014s0039, Kalax.0014s0060, Kalax.0014s0070, Kalax.0014s0088, Kalax.0015s0113, Kalax.0015s0155,
Kalax.0016s0075, Kalax.0016s0095, Kalax.0016s0115, Kalax.0016s0186, Kalax.0016s0246, Kalax.0017s0121, Kalax.0017s0138, Kalax.0017s0159, Kalax.0017s0162, Kalax.0017s0180, Kalax.0017s0226, Kalax.0018s0170, Kalax.0018s0172, Kalax.0019s0013, Kalax.0019s0014, Kalax.0019s0088, Kalax.0020s0124, Kalax.0020s0125, Kalax.0020s0212, Kalax.0021s0037, Kalax.0021s0086, Kalax.0021s0120, Kalax.0022s0024, Kalax.0022s0088, Kalax.0022s0153,
Kalax.0022s0179, Kalax.0023s0050, Kalax.0023s0059, Kalax.0023s0060, Kalax.0023s0086, Kalax.0023s0139, Kalax.0023s0178, Kalax.0024s0020, Kalax.0026s0036, Kalax.0026s0070, Kalax.0026s0134, Kalax.0027s0018, Kalax.0027s0097, Kalax.0028s0066, Kalax.0028s0088, Kalax.0029s0057, Kalax.0029s0069, Kalax.0030s0009, Kalax.0030s0094, Kalax.0030s0099, Kalax.0030s0100, Kalax.0030s0109, Kalax.0030s0124, Kalax.0031s0029, Kalax.0031s0147,
Kalax.0032s0072, Kalax.0032s0095, Kalax.0032s0109, Kalax.0033s0006, Kalax.0033s0080, Kalax.0033s0098, Kalax.0033s0158, Kalax.0034s0013, Kalax.0034s0049, Kalax.0034s0059, Kalax.0034s0061, Kalax.0034s0062, Kalax.0034s0079, Kalax.0034s0080, Kalax.0034s0157, Kalax.0034s0158, Kalax.0034s0187, Kalax.0035s0007, Kalax.0035s0097, Kalax.0035s0125, Kalax.0036s0153, Kalax.0037s0012, Kalax.0037s0110, Kalax.0038s0018, Kalax.0038s0019,
Kalax.0038s0101, Kalax.0038s0135, Kalax.0038s0166, Kalax.0039s0012, Kalax.0039s0044, Kalax.0039s0067, Kalax.0039s0112, Kalax.0039s0160, Kalax.0039s0161, Kalax.0039s0178, Kalax.0040s0123, Kalax.0041s0075, Kalax.0041s0101, Kalax.0043s0031, Kalax.0043s0121, Kalax.0044s0009, Kalax.0044s0079, Kalax.0044s0086, Kalax.0044s0096, Kalax.0044s0111, Kalax.0046s0034, Kalax.0046s0098, Kalax.0046s0108, Kalax.0047s0096, Kalax.0049s0004,
Kalax.0049s0075, Kalax.0049s0123, Kalax.0050s0005, Kalax.0051s0035, Kalax.0051s0067, Kalax.0052s0033, Kalax.0052s0064, Kalax.0053s0020, Kalax.0053s0036, Kalax.0053s0063, Kalax.0053s0092, Kalax.0054s0037, Kalax.0054s0061, Kalax.0054s0098, Kalax.0055s0003, Kalax.0056s0055, Kalax.0056s0072, Kalax.0058s0004, Kalax.0058s0005, Kalax.0058s0043, Kalax.0058s0077, Kalax.0058s0078, Kalax.0059s0001, Kalax.0059s0089, Kalax.0060s0024,
Kalax.0060s0075, Kalax.0060s0089, Kalax.0060s0115, Kalax.0061s0127, Kalax.0061s0159, Kalax.0061s0160, Kalax.0062s0042, Kalax.0062s0053, Kalax.0062s0091, Kalax.0063s0029, Kalax.0063s0102, Kalax.0064s0075, Kalax.0065s0001, Kalax.0065s0030, Kalax.0065s0098, Kalax.0066s0061, Kalax.0066s0069, Kalax.0067s0015, Kalax.0067s0065, Kalax.0067s0091, Kalax.0067s0103, Kalax.0069s0071, Kalax.0069s0090, Kalax.0070s0044, Kalax.0070s0078,
Kalax.0071s0052, Kalax.0072s0084, Kalax.0073s0044, Kalax.0073s0054, Kalax.0074s0008, Kalax.0074s0009, Kalax.0076s0043, Kalax.0076s0067, Kalax.0077s0044, Kalax.0081s0004, Kalax.0081s0018, Kalax.0082s0042, Kalax.0082s0067, Kalax.0082s0081, Kalax.0082s0095, Kalax.0084s0017, Kalax.0084s0035, Kalax.0085s0040, Kalax.0086s0041, Kalax.0087s0036, Kalax.0087s0050, Kalax.0087s0069, Kalax.0088s0007, Kalax.0089s0021, Kalax.0092s0008,
Kalax.0092s0014, Kalax.0093s0011, Kalax.0093s0072, Kalax.0097s0013, Kalax.0098s0011, Kalax.0098s0015, Kalax.0099s0069, Kalax.0102s0009, Kalax.0104s0032, Kalax.0104s0092, Kalax.0105s0003, Kalax.0105s0004, Kalax.0107s0038, Kalax.0107s0091, Kalax.0107s0093, Kalax.0109s0049, Kalax.0109s0111, Kalax.0110s0090, Kalax.0112s0057, Kalax.0112s0073, Kalax.0114s0021, Kalax.0114s0023, Kalax.0114s0032, Kalax.0114s0041, Kalax.0114s0046,
Kalax.0114s0062, Kalax.0114s0087, Kalax.0114s0116, Kalax.0115s0033, Kalax.0115s0039, Kalax.0115s0091, Kalax.0116s0028, Kalax.0117s0010, Kalax.0118s0051, Kalax.0118s0061, Kalax.0119s0010, Kalax.0119s0016, Kalax.0119s0032, Kalax.0122s0017, Kalax.0124s0054, Kalax.0124s0073, Kalax.0126s0003, Kalax.0126s0004, Kalax.0127s0009, Kalax.0127s0032, Kalax.0128s0023, Kalax.0128s0025, Kalax.0128s0034, Kalax.0129s0027, Kalax.0130s0009,
Kalax.0131s0040, Kalax.0131s0050, Kalax.0132s0048, Kalax.0132s0049, Kalax.0132s0088, Kalax.0134s0004, Kalax.0135s0023, Kalax.0135s0024, Kalax.0135s0045, Kalax.0136s0026, Kalax.0136s0029, Kalax.0136s0064, Kalax.0136s0080, Kalax.0136s0129, Kalax.0136s0130, Kalax.0136s0134, Kalax.0137s0018, Kalax.0137s0033, Kalax.0137s0042, Kalax.0138s0029, Kalax.0139s0044, Kalax.0140s0047, Kalax.0140s0058, Kalax.0140s0092, Kalax.0141s0029,
Kalax.0142s0009, Kalax.0142s0012, Kalax.0142s0048, Kalax.0145s0017, Kalax.0146s0002, Kalax.0147s0006, Kalax.0149s0014, Kalax.0150s0054, Kalax.0150s0060, Kalax.0152s0033, Kalax.0152s0043, Kalax.0152s0053, Kalax.0153s0018, Kalax.0154s0001, Kalax.0154s0003, Kalax.0157s0012, Kalax.0158s0055, Kalax.0159s0024, Kalax.0159s0072, Kalax.0160s0010, Kalax.0162s0105, Kalax.0163s0019, Kalax.0164s0028, Kalax.0164s0039, Kalax.0164s0091,
Kalax.0164s0100, Kalax.0165s0049, Kalax.0165s0062, Kalax.0166s0020, Kalax.0166s0070, Kalax.0172s0071, Kalax.0173s0037, Kalax.0173s0045, Kalax.0176s0025, Kalax.0177s0005, Kalax.0177s0033, Kalax.0177s0034, Kalax.0178s0058, Kalax.0178s0083, Kalax.0178s0091, Kalax.0178s0092, Kalax.0179s0052, Kalax.0180s0028, Kalax.0180s0034, Kalax.0180s0060, Kalax.0181s0058, Kalax.0182s0042, Kalax.0182s0068, Kalax.0183s0012, Kalax.0183s0013,
Kalax.0184s0043, Kalax.0185s0041, Kalax.0186s0013, Kalax.0186s0024, Kalax.0186s0028, Kalax.0186s0037, Kalax.0186s0064, Kalax.0187s0028, Kalax.0188s0023, Kalax.0188s0048, Kalax.0189s0025, Kalax.0189s0058, Kalax.0191s0038, Kalax.0195s0044, Kalax.0196s0071, Kalax.0196s0087, Kalax.0197s0042, Kalax.0199s0039, Kalax.0200s0016, Kalax.0201s0028, Kalax.0203s0015, Kalax.0204s0030, Kalax.0204s0075, Kalax.0205s0013, Kalax.0205s0045,
Kalax.0206s0058, Kalax.0207s0023, Kalax.0208s0014, Kalax.0208s0038, Kalax.0210s0005, Kalax.0210s0064, Kalax.0212s0018, Kalax.0212s0019, Kalax.0215s0040, Kalax.0216s0027, Kalax.0216s0028, Kalax.0216s0054, Kalax.0217s0018, Kalax.0217s0019, Kalax.0217s0056, Kalax.0217s0068, Kalax.0218s0066, Kalax.0218s0069, Kalax.0220s0032, Kalax.0222s0042, Kalax.0225s0055, Kalax.0228s0002, Kalax.0228s0004, Kalax.0229s0040, Kalax.0229s0072,
Kalax.0229s0073, Kalax.0230s0022, Kalax.0230s0023, Kalax.0232s0030, Kalax.0234s0050, Kalax.0235s0039, Kalax.0235s0043, Kalax.0236s0044, Kalax.0236s0058, Kalax.0238s0044, Kalax.0238s0076, Kalax.0242s0017, Kalax.0243s0049, Kalax.0245s0027, Kalax.0245s0041, Kalax.0246s0019, Kalax.0249s0054, Kalax.0250s0019, Kalax.0250s0039, Kalax.0251s0019, Kalax.0252s0019, Kalax.0253s0047, Kalax.0258s0042, Kalax.0258s0043, Kalax.0260s0006,
Kalax.0260s0008, Kalax.0260s0023, Kalax.0262s0005, Kalax.0265s0001, Kalax.0265s0024, Kalax.0267s0034, Kalax.0268s0034, Kalax.0268s0044, Kalax.0273s0007, Kalax.0276s0020, Kalax.0276s0038, Kalax.0277s0051, Kalax.0281s0032, Kalax.0281s0037, Kalax.0285s0019, Kalax.0288s0007, Kalax.0288s0032, Kalax.0291s0005, Kalax.0291s0011, Kalax.0291s0024, Kalax.0292s0030, Kalax.0293s0024, Kalax.0296s0016, Kalax.0302s0037, Kalax.0303s0031,
Kalax.0303s0032, Kalax.0304s0011, Kalax.0306s0001, Kalax.0307s0004, Kalax.0312s0027, Kalax.0314s0037, Kalax.0315s0040, Kalax.0316s0018, Kalax.0319s0051, Kalax.0321s0025, Kalax.0321s0037, Kalax.0322s0043, Kalax.0323s0003, Kalax.0324s0001, Kalax.0324s0014, Kalax.0325s0012, Kalax.0326s0024, Kalax.0329s0001, Kalax.0329s0002, Kalax.0329s0051, Kalax.0331s0024, Kalax.0332s0003, Kalax.0333s0031, Kalax.0334s0008, Kalax.0334s0033,
Kalax.0335s0051, Kalax.0336s0045, Kalax.0338s0002, Kalax.0338s0016, Kalax.0338s0021, Kalax.0339s0015, Kalax.0340s0038, Kalax.0341s0003, Kalax.0341s0049, Kalax.0348s0009, Kalax.0351s0006, Kalax.0351s0007, Kalax.0351s0041, Kalax.0351s0042, Kalax.0352s0039, Kalax.0354s0018, Kalax.0355s0015, Kalax.0356s0035, Kalax.0356s0036, Kalax.0357s0022, Kalax.0357s0028, Kalax.0360s0002, Kalax.0362s0037, Kalax.0363s0002, Kalax.0363s0019,
Kalax.0364s0007, Kalax.0366s0028, Kalax.0367s0019, Kalax.0368s0005, Kalax.0368s0011, Kalax.0368s0013, Kalax.0368s0037, Kalax.0370s0018, Kalax.0370s0035, Kalax.0372s0017, Kalax.0375s0014, Kalax.0375s0054, Kalax.0377s0002, Kalax.0377s0050, Kalax.0383s0037, Kalax.0384s0002, Kalax.0384s0035, Kalax.0385s0028, Kalax.0385s0043, Kalax.0385s0048, Kalax.0386s0003, Kalax.0386s0021, Kalax.0388s0031, Kalax.0390s0018, Kalax.0392s0011,
Kalax.0398s0035, Kalax.0400s0030, Kalax.0401s0008, Kalax.0401s0009, Kalax.0405s0023, Kalax.0406s0019, Kalax.0408s0017, Kalax.0411s0014, Kalax.0412s0016, Kalax.0412s0021, Kalax.0412s0022, Kalax.0413s0013, Kalax.0415s0004, Kalax.0418s0026, Kalax.0419s0022, Kalax.0420s0016, Kalax.0420s0047, Kalax.0421s0047, Kalax.0422s0003, Kalax.0426s0002, Kalax.0426s0015, Kalax.0427s0004, Kalax.0427s0025, Kalax.0430s0009, Kalax.0431s0022,
Kalax.0432s0032, Kalax.0432s0033, Kalax.0434s0015, Kalax.0434s0033, Kalax.0434s0034, Kalax.0435s0002, Kalax.0435s0003, Kalax.0438s0002, Kalax.0439s0013, Kalax.0442s0030, Kalax.0444s0017, Kalax.0444s0027, Kalax.0445s0017, Kalax.0445s0028, Kalax.0446s0014, Kalax.0448s0008, Kalax.0449s0006, Kalax.0450s0015, Kalax.0450s0033, Kalax.0451s0038, Kalax.0451s0039, Kalax.0455s0001, Kalax.0456s0003, Kalax.0456s0019, Kalax.0458s0009,
Kalax.0459s0002, Kalax.0461s0031, Kalax.0462s0011, Kalax.0462s0023, Kalax.0463s0011, Kalax.0466s0016, Kalax.0468s0034, Kalax.0469s0021, Kalax.0472s0017, Kalax.0478s0033, Kalax.0483s0012, Kalax.0485s0022, Kalax.0485s0023, Kalax.0486s0010, Kalax.0487s0032, Kalax.0489s0016, Kalax.0490s0035, Kalax.0491s0006, Kalax.0491s0010, Kalax.0492s0022, Kalax.0492s0046, Kalax.0493s0037, Kalax.0493s0053, Kalax.0497s0002, Kalax.0497s0007,
Kalax.0499s0003, Kalax.0504s0011, Kalax.0512s0015, Kalax.0513s0021, Kalax.0514s0010, Kalax.0523s0005, Kalax.0523s0015, Kalax.0527s0023, Kalax.0529s0003, Kalax.0530s0005, Kalax.0530s0006, Kalax.0530s0020, Kalax.0531s0017, Kalax.0531s0027, Kalax.0532s0024, Kalax.0537s0019, Kalax.0539s0019, Kalax.0543s0001, Kalax.0543s0013, Kalax.0543s0015, Kalax.0545s0018, Kalax.0551s0001, Kalax.0551s0006, Kalax.0551s0020, Kalax.0552s0026,
Kalax.0555s0010, Kalax.0555s0031, Kalax.0559s0026, Kalax.0560s0014, Kalax.0561s0019, Kalax.0565s0032, Kalax.0567s0015, Kalax.0568s0018, Kalax.0568s0021, Kalax.0569s0006, Kalax.0573s0012, Kalax.0574s0014, Kalax.0576s0011, Kalax.0578s0006, Kalax.0580s0004, Kalax.0582s0011, Kalax.0589s0006, Kalax.0591s0007, Kalax.0591s0027, Kalax.0596s0020, Kalax.0605s0013, Kalax.0607s0009, Kalax.0608s0027, Kalax.0614s0001, Kalax.0618s0011,
Kalax.0631s0014, Kalax.0631s0024, Kalax.0634s0001, Kalax.0634s0018, Kalax.0634s0019, Kalax.0637s0016, Kalax.0645s0013, Kalax.0646s0028, Kalax.0647s0020, Kalax.0648s0010, Kalax.0649s0014, Kalax.0649s0015, Kalax.0649s0018, Kalax.0649s0019, Kalax.0655s0005, Kalax.0659s0004, Kalax.0666s0019, Kalax.0669s0026, Kalax.0670s0016, Kalax.0673s0008, Kalax.0675s0012, Kalax.0676s0004, Kalax.0677s0022, Kalax.0681s0012, Kalax.0682s0006,
Kalax.0682s0015, Kalax.0683s0008, Kalax.0687s0007, Kalax.0690s0001, Kalax.0691s0007, Kalax.0691s0012, Kalax.0696s0014, Kalax.0702s0004, Kalax.0703s0003, Kalax.0708s0018, Kalax.0708s0019, Kalax.0710s0008, Kalax.0711s0017, Kalax.0712s0013, Kalax.0719s0003, Kalax.0719s0004, Kalax.0720s0020, Kalax.0724s0005, Kalax.0733s0013, Kalax.0733s0016, Kalax.0735s0009, Kalax.0738s0007, Kalax.0739s0006, Kalax.0739s0022, Kalax.0741s0008,
Kalax.0747s0009, Kalax.0750s0007, Kalax.0752s0009, Kalax.0755s0009, Kalax.0756s0009, Kalax.0761s0008, Kalax.0770s0006, Kalax.0771s0006, Kalax.0776s0006, Kalax.0776s0020, Kalax.0778s0010, Kalax.0789s0006, Kalax.0791s0002, Kalax.0793s0023, Kalax.0797s0003, Kalax.0804s0005, Kalax.0806s0006, Kalax.0807s0005, Kalax.0810s0003, Kalax.0810s0022, Kalax.0815s0010, Kalax.0816s0014, Kalax.0818s0003, Kalax.0822s0002, Kalax.0827s0004,
Kalax.0832s0009, Kalax.0833s0013, Kalax.0833s0014, Kalax.0835s0005, Kalax.0847s0007, Kalax.0847s0015, Kalax.0847s0016, Kalax.0854s0024, Kalax.0856s0007, Kalax.0862s0003, Kalax.0868s0018, Kalax.0869s0002, Kalax.0870s0017, Kalax.0872s0006, Kalax.0875s0010, Kalax.0878s0002, Kalax.0884s0005, Kalax.0889s0018, Kalax.0892s0013, Kalax.0893s0010, Kalax.0893s0011, Kalax.0898s0009, Kalax.0903s0009, Kalax.0915s0005, Kalax.0919s0011,
Kalax.0926s0009, Kalax.0928s0004, Kalax.0930s0015, Kalax.0931s0014, Kalax.0937s0003, Kalax.0940s0007, Kalax.0952s0002, Kalax.0956s0003, Kalax.0956s0010, Kalax.0965s0004, Kalax.0971s0005, Kalax.0982s0008, Kalax.0982s0009, Kalax.0991s0003, Kalax.0992s0001, Kalax.1021s0001, Kalax.1021s0007, Kalax.1047s0015, Kalax.1051s0010, Kalax.1052s0008, Kalax.1055s0001, Kalax.1060s0005, Kalax.1063s0005, Kalax.1069s0006, Kalax.1079s0007,
Kalax.1079s0008, Kalax.1081s0023, Kalax.1085s0003, Kalax.1090s0002, Kalax.1092s0008, Kalax.1096s0007, Kalax.1101s0010, Kalax.1107s0004, Kalax.1109s0003, Kalax.1113s0004, Kalax.1113s0005, Kalax.1116s0010, Kalax.1135s0003, Kalax.1143s0011, Kalax.1156s0001, Kalax.1157s0001, Kalax.1180s0007, Kalax.1182s0002, Kalax.1183s0002, Kalax.1183s0003, Kalax.1189s0001, Kalax.1202s0001, Kalax.1202s0013, Kalax.1210s0001, Kalax.1216s0004,
Kalax.1236s0001, Kalax.1245s0004, Kalax.1269s0005, Kalax.1269s0006, Kalax.1270s0010, Kalax.1287s0002, Kalax.1287s0003, Kalax.1296s0006, Kalax.1301s0011, Kalax.1302s0002, Kalax.1303s0003, Kalax.1351s0004, Kalax.1356s0003, Kalax.1379s0004, Kalax.1386s0005, Kalax.1389s0005, Kalax.1411s0005, Kalax.1413s0006, Kalax.1423s0007, Kalax.1453s0003, Kalax.1466s0002, Kalax.1476s0005, Kalax.1517s0003, Kalax.1523s0002, Kalax.1580s0001,
Kalax.1589s0003, Kalax.1605s0002, Kalax.1613s0001, Kalax.1617s0001, Kalax.1633s0005, Kalax.1636s0002, Kalax.1696s0001, Kalax.1724s0002, Kalax.1742s0002, Kalax.1835s0002
